Aminosugar metabolism in Eubacterium saphenum ATCC 49989
Subsystem of AGORA2 Eubacterium saphenum ATCC 49989, a genome-scale metabolic model of Eubacterium saphenum ATCC 49989, version 2.01. It holds 6 reactions and 3 genes.

1. Glutamine-Fructose-6-Phosphate Transaminase (GF6PTA), EC 2.6.1.16
   D-Fructose 6-phosphate + L-glutamine -> D-Glucosamine 6-phosphate + L-glutamate  (cytosol)
   Genes: 592031.3.peg.663
   MetaNetX MNXR100107

2. UDP-N-Acetylglucosamine Diphosphorylase (UAGDP), EC 2.7.7.23
   N-Acetyl-D-glucosamine 1-phosphate + H+ + UTP -> Diphosphate + UDP-N-acetyl-alpha-D-glucosamine(2-)  (cytosol)
   Genes: 592031.3.832_5_4.peg
   MetaNetX MNXR105033

3. UDP-N-acetylglucosamine 2-epimerase (UAG2E), EC 5.1.3.14
   UDP-N-acetyl-alpha-D-glucosamine(2-) <-> UDP-N-acetyl-D-mannosamine  (cytosol)
   MetaNetX MNXR55976

4. beta-1,4-N-acetylmannosaminyltransferase (UACMAMAT), EC 2.4.1.187
   UDP-N-acetyl-D-mannosamine + Undecaprenyl diphospho N-acetyl-glucosamine <-> N-Acetyl-beta-D-mannosaminyl-1,4-N-acetyl-D- glucosaminyldiphosphoundecaprenol + H+ + UDP  (cytosol)
   MetaNetX MNXR71097

5. UDP-N-Acetylglucosamine 4-Epimerase (UAG4E), EC 5.1.3.7
   UDP-N-acetyl-alpha-D-glucosamine(2-) <-> UDP-N-acetyl-D-galactosamine(2-)  (cytosol)
   MetaNetX MNXR55978

6. UDP-N-acetylglucosamine 1-carboxyvinyltransferase (EC 2.5.1.7) (UAGCVT_r)
   Phosphoenolpyruvate + UDP-N-acetyl-alpha-D-glucosamine(2-) <-> phosphate + UDP-N-acetyl-3-O-(1-carboxyvinyl)-D-glucosamine  (cytosol)
   Genes: g.2572.peg.80
   MetaNetX MNXR55980

Genes: 592031.3.peg.663, g.2572.peg.80, 592031.3.832_5_4.peg